MapMan bin: Cytoskeleton organisation > microtubular network > microtubule Tubulin heterodimer formation > Augmin gamma-Tubulin Ring Complex recruiting complex > accessory component GIP1
Species: Actinidia chinensis
Database: MapMan bin assignment (PLAZA 5.0)
Identifier: 20.1.2.2.10
Parent bin: Cytoskeleton organisation > microtubular network > microtubule Tubulin heterodimer formation > Augmin gamma-Tubulin Ring Complex recruiting complex

Genes assigned to this bin (1):
- Actinidia05484
